Pathway: One carbon pool by folate - Shinella sumterensis
KEGG pathway ssum00670
Organism: Shinella sumterensis (Prokaryotes > Bacteria > Alphaproteobacteria > Shinella)
Projected from a reference pathway through KEGG orthologs, so not all of it need apply to this organism.
Class: Metabolism > Metabolism of cofactors and vitamins

[C1-unit interconversion, prokaryotes (module M00140, complete in this genome)]
1. Tetrahydrofolate <=> 5,10-Methylenetetrahydrofolate. 5,10-Methylenetetrahydrofolate + Glycine + H2O <=> Tetrahydrofolate + L-Serine (R00945, EC 2.1.2.1). Catalysed by glycine hydroxymethyltransferase: glyA (Q9314_04165).
2. 5,10-Methylenetetrahydrofolate <=> 5,10-Methenyltetrahydrofolate. 5,10-Methylenetetrahydrofolate + NADP+ <=> 5,10-Methenyltetrahydrofolate + NADPH (R01220, EC 1.5.1.5). Catalysed by methylenetetrahydrofolate dehydrogenase (NADP+) / methenyltetrahydrofolate cyclohydrolase: folD (Q9314_07590), folD (Q9314_26970).
3. 5,10-Methenyltetrahydrofolate <=> 10-Formyltetrahydrofolate. 5,10-Methenyltetrahydrofolate + H2O <=> 10-Formyltetrahydrofolate + H+ (R01655, EC 3.5.4.9). Catalysed by methylenetetrahydrofolate dehydrogenase (NADP+) / methenyltetrahydrofolate cyclohydrolase: folD.
4. 10-Formyltetrahydrofolate <=> Tetrahydrofolate. Tetrahydrofolate + Formate + ATP <=> ADP + Orthophosphate + 10-Formyltetrahydrofolate (R00943, EC 6.3.4.3). Catalysed by formate--tetrahydrofolate ligase: Q9314_16215.

[Betaine biosynthesis, choline => betaine (module M00555, complete in this genome)]
1. Choline => Betaine aldehyde. Choline + Acceptor <=> Betaine aldehyde + Reduced acceptor (R01025, EC 1.1.99.1). Catalysed by choline dehydrogenase: betA (Q9314_06070).
2. Betaine aldehyde => Betaine. Betaine aldehyde + NAD+ + H2O <=> Betaine + NADH + 2 H+ (R02565, EC 1.2.1.8). Catalysed by betaine-aldehyde dehydrogenase: betB (Q9314_06060), Q9314_24795. Alternatively: Betaine aldehyde + NADP+ + H2O <=> Betaine + NADPH + 2 H+ (R02566, EC 1.2.1.8). Catalysed by betaine-aldehyde dehydrogenase: betB, Q9314_24795.

[Methionine degradation (module M00035, partly present)]
1. L-Methionine => S-Adenosyl-L-methionine. Orthophosphate + Diphosphate + S-Adenosyl-L-methionine <=> ATP + L-Methionine + H2O (R00177, EC 2.5.1.6). Catalysed by S-adenosylmethionine synthetase: metK (Q9314_09180).
2. S-Adenosyl-L-methionine => S-Adenosyl-L-homocysteine. S-Adenosyl-L-methionine + DNA cytosine <=> S-Adenosyl-L-homocysteine + 5-Methylcytosine in DNA (R04858, EC 2.1.1.37). Catalysed by DNA (cytosine-5)-methyltransferase 1: Q9314_02710.
3. S-Adenosyl-L-homocysteine => L-Homocysteine. S-Adenosyl-L-homocysteine + H2O <=> Adenosine + L-Homocysteine (R00192, EC 3.13.2.1). Catalysed by adenosylhomocysteinase: ahcY (Q9314_10410).
4. L-Serine + L-Homocysteine => L-Cystathionine. Reaction R01290. No gene is listed for this step.

[Further reactions]
  N,N-Dimethylglycine => Sarcosine. N,N-Dimethylglycine + Tetrahydrofolate + Electron-transferring flavoprotein <=> Sarcosine + 5,10-Methylenetetrahydrofolate + Reduced electron-transferring flavoprotein (R01565, EC 1.5.8.4). Catalysed by dimethylglycine dehydrogenase: Q9314_15460, Q9314_16950, Q9314_19625.
  5-Methyltetrahydrofolate <=> Tetrahydrofolate. 5-Methyltetrahydrofolate + L-Homocysteine <=> Tetrahydrofolate + L-Methionine (R00946, EC 2.1.1.13). Catalysed by 5-methyltetrahydrofolate--homocysteine methyltransferase: metH (Q9314_11455), Q9314_17945, bmt (Q9314_18040).
  Tetrahydrofolate <=> 5,10-Methylenetetrahydrofolate. [Protein]-S8-aminomethyldihydrolipoyllysine + Tetrahydrofolate <=> Dihydrolipoylprotein + 5,10-Methylenetetrahydrofolate + Ammonia (R04125, EC 2.1.2.10). Catalysed by glycine cleavage system T protein (aminomethyltransferase): gcvT (Q9314_00275), gcvT (Q9314_27220).
  5,10-Methylenetetrahydrofolate <=> Dihydrofolate. dUMP + 5,10-Methylenetetrahydrofolate <=> Dihydrofolate + dTMP (R02101, EC 2.1.1.45). Catalysed by thymidylate synthase: Q9314_17690.
  Dihydrofolate <=> Tetrahydrofolate. Tetrahydrofolate + NAD+ <=> Dihydrofolate + NADH + H+ (R00936, EC 1.5.1.3). Catalysed by dihydrofolate reductase: Q9314_17695.
  Dihydrofolate <=> Tetrahydrofolate. Tetrahydrofolate + NADP+ <=> Dihydrofolate + NADPH + H+ (R00939, EC 1.5.1.3). Catalysed by dihydrofolate reductase: Q9314_17695.
  5,10-Methylenetetrahydrofolate => 5-Methyltetrahydrofolate. 5-Methyltetrahydrofolate + NAD+ <=> 5,10-Methylenetetrahydrofolate + NADH + H+ (R07168, EC 1.5.1.54). Catalysed by methylenetetrahydrofolate reductase (NADH): metF (Q9314_17260), Q9314_17950.
  5,10-Methenyltetrahydrofolate => Folinic acid. Folinic acid <=> 5,10-Methenyltetrahydrofolate + H2O (R02300, EC 2.1.2.10). Catalysed by glycine cleavage system T protein (aminomethyltransferase): gcvT.
  Folinic acid => 5,10-Methenyltetrahydrofolate. ATP + Folinic acid + H+ <=> ADP + Orthophosphate + 5,10-Methenyltetrahydrofolate (R02301, EC 6.3.3.2). Catalysed by 5-formyltetrahydrofolate cyclo-ligase: Q9314_09865, Q9314_14970.
  5,10-Methenyltetrahydrofolate => Tetrahydrofolate. 5'-Phosphoribosylglycinamide + 5,10-Methenyltetrahydrofolate + H2O <=> 5'-Phosphoribosyl-N-formylglycinamide + Tetrahydrofolate (R04326, EC 2.1.2.2). Catalysed by phosphoribosylglycinamide formyltransferase 1: purN (Q9314_05920).
  10-Formyltetrahydrofolate => Tetrahydrofolate. 10-Formyltetrahydrofolate + H2O <=> Formate + Tetrahydrofolate (R00944, EC 3.5.1.10). Catalysed by formyltetrahydrofolate deformylase: purU (Q9314_11330), purU (Q9314_23025), purU (Q9314_26975).
  10-Formyltetrahydrofolate <=> Tetrahydrofolate. 10-Formyltetrahydrofolate + 5'-Phosphoribosylglycinamide <=> Tetrahydrofolate + 5'-Phosphoribosyl-N-formylglycinamide (R04325, EC 2.1.2.2). Catalysed by phosphoribosylglycinamide formyltransferase 1: purN.
  10-Formyltetrahydrofolate <=> Tetrahydrofolate. 10-Formyltetrahydrofolate + 1-(5'-Phosphoribosyl)-5-amino-4-imidazolecarboxamide <=> Tetrahydrofolate + 1-(5'-Phosphoribosyl)-5-formamido-4-imidazolecarboxamide (R04560, EC 2.1.2.3). Catalysed by phosphoribosylaminoimidazolecarboxamide formyltransferase / IMP cyclohydrolase: purH (Q9314_10700).
  Folate => Tetrahydrofolate. Tetrahydrofolate + 2 NAD+ <=> Folate + 2 NADH + 2 H+ (R00937, EC 1.5.1.3). Catalysed by dihydrofolate reductase: Q9314_17695.
  Folate => Tetrahydrofolate. Tetrahydrofolate + 2 NADP+ <=> Folate + 2 NADPH + 2 H+ (R00940, EC 1.5.1.3). Catalysed by dihydrofolate reductase: Q9314_17695.
  Folate <=> Dihydrofolate. Dihydrofolate + NAD+ <=> Folate + NADH + H+ (R02235, EC 1.5.1.3). Catalysed by dihydrofolate reductase: Q9314_17695.
  Folate <=> Dihydrofolate. Dihydrofolate + NADP+ <=> Folate + NADPH + H+ (R02236, EC 1.5.1.3). Catalysed by dihydrofolate reductase: Q9314_17695.

[Other genes on the map]
  gcvP (Q9314_00265): aminomethyl-transferring glycine dehydrogenase [K00281; EC 1.4.4.2]
  lpdA (Q9314_00555): dihydrolipoyl dehydrogenase [K00382; EC 1.8.1.4]
  lpdA (Q9314_12800): dihydrolipoyl dehydrogenase [K00382; EC 1.8.1.4]
  lpdA (Q9314_22250): dihydrolipoyl dehydrogenase [K00382; EC 1.8.1.4]
  gcvH (Q9314_00270): glycine cleavage system protein GcvH [K02437]

[Modules complete in this genome]
  Tetrahydrofolate biosynthesis, GTP => THF (M00126)
  C1-unit interconversion, prokaryotes (M00140)
  Betaine biosynthesis, choline => betaine (M00555)
  Glycine cleavage system (M00621)
